A KEGG organism pathway
Organism: Vigna unguiculata (cowpea) (Eukaryotes > Plants > Eudicots > Pea family)
Derived from the reference map by orthology, which does not show that the pathway is active here.

Reactions
  Cadaverine => 5-Aminopentanal. Cadaverine + H2O + Oxygen <=> 5-Aminopentanal + Ammonia + Hydrogen peroxide (R06740, EC 1.4.3.21). Catalysed by primary-amine oxidase: 114164078, 114164171, 114164670, 114164680, 114167043, 114173439, 114175573, 114176534, 114177557, 114180751, 114190870, 114191415, 114192035, AO1 (114192143).
  L-Phenylalanine <=> Phenylpyruvate. L-Phenylalanine + 2-Oxoglutarate <=> Phenylpyruvate + L-Glutamate (R00694, EC 2.6.1.1, 2.6.1.5, 2.6.1.9). Catalysed by aspartate aminotransferase, chloroplastic: ASP5 (114194117); tyrosine aminotransferase: TAT7 (114170080), 114185646; histidinol-phosphate aminotransferase: 114182268; aspartate aminotransferase, cytoplasmic: ASP3 (114164074); aspartate aminotransferase, mitochondrial: 114166511, ASP1 (114168543); bifunctional aspartate aminotransferase and glutamate/aspartate-prephenate aminotransferase: 114179800, 114194136, 114194144.
  N-Methylputrescine => 1-Methylpyrrolinium. N-Methylputrescine + Oxygen + H+ <=> 1-Methylpyrrolinium + Hydrogen peroxide + Ammonia (R04027, EC 1.4.3.21). Catalysed by primary-amine oxidase: 114164078, 114164171, 114164670, 114164680, 114167043, 114173439, 114175573, 114176534, 114177557, 114180751, 114190870, 114191415, 114192035, AO1.
  Tropinone => Tropine. Tropine + NADP+ <=> Tropinone + NADPH + H+ (R02832, EC 1.1.1.206). Catalysed by tropinone reductase I: 114169846, 114169847, 114169848, 114169849, 114169851, 114169852, 114169853, 114183171, 114183172, 114183193, 114183201, 114183604, 114183605, 114184063, 114184109, 114184110, 114184261, 114185468, 114185478, 114185830.

The pathway described above: Tropane, piperidine and pyridine alkaloid biosynthesis - Vigna unguiculata (cowpea)
KEGG pathway vun00960
Class: Metabolism > Biosynthesis of other secondary metabolites
